Organism: Chlamydomonas reinhardtii
Source: MapMan bin assignment (MapMan 3, JGI v5.5)

Genes assigned to this bin (1):
- CHLRE_03g151000v5 (uncharacterized protein)

MapMan bin: protein > postranslational modification;major CHO metabolism > degradation > starch > laforin like phosphoglucan phosphatase (SEX4);major CHO metabolism > degradation > starch
Parent bin: protein > postranslational modification;major CHO metabolism > degradation > starch > laforin like phosphoglucan phosphatase (SEX4);major CHO metabolism > degradation
